dTDP-L-rhamnose biosynthesis

Organism: Zea mays NC350
Source: MaizeGDB_E2P2_NC350 E2P2 pathway table (computationally predicted pathway/genome database)

Reactions in order:
1. D-glucopyranose 6-phosphate <=> α-D-glucopyranose 1-phosphate (EC 5.4.2.2; PHOSPHOGLUCMUT-RXN)
   enzyme: phosphoglucomutase (alpha-D-glucose-1,6-bisphosphate-dependent), encoded by Zm00036ab056870, Zm00036ab164030, Zm00036ab221830, Zm00036ab283130, Zm00036ab283170, Zm00036ab315950, Zm00036ab318610
2. dTTP + α-D-glucopyranose 1-phosphate + H+ => dTDP-α-D-glucose + diphosphate (EC 2.7.7.24; DTDPGLUCOSEPP-RXN)
   no enzyme is linked to this step in the database
3. dTDP-α-D-glucose => H2O + dTDP-4-dehydro-6-deoxy-α-D-glucopyranose (EC 4.2.1.46; DTDPGLUCDEHYDRAT-RXN)
   enzyme: dTDP-glucose 4,6-dehydratase, encoded by Zm00036ab268830
4. dTDP-4-dehydro-6-deoxy-α-D-glucopyranose => dTDP-4-dehydro-β-L-rhamnose (EC 5.1.3.13; DTDPDEHYDRHAMEPIM-RXN)
   enzyme: dTDP-4-dehydrorhamnose 3,5-epimerase, encoded by Zm00036ab256510
5. dTDP-4-dehydro-β-L-rhamnose + NADPH + H+ => dTDP-β-L-rhamnose + NADP+ (EC 1.1.1.133; DTDPDEHYRHAMREDUCT-RXN)
   enzyme: dTDP-4-dehydrorhamnose reductase, encoded by Zm00036ab256510

Genes (9): Zm00036ab056870, Zm00036ab164030, Zm00036ab221830, Zm00036ab283130, Zm00036ab283170, Zm00036ab315950, Zm00036ab318610, Zm00036ab268830, Zm00036ab256510

Identifier: DTDPRHAMSYN-PWY
Pathway class: dTDP-sugar Biosynthesis
Evidence in the reference record: experimental

Summary (from the reference record of this pathway):
β-L-rhamnopyranose is a deoxysugar that functions as a building block of the glycan component of the lipopolysaccharide present in ECA, the enterobacterial common antigen, and of the O-antigens of many bacterial species [PMID 11114506, 14670712]. L-rhamnose is also a component of the plant cell wall pectic polysaccharides rhamnogalacturonan type I and rhamnogalacturonan type II and is present in diverse plant secondary metabolites including anthocyanins, flavonoids and triterpenoids. L-rhamnose has also been observed in archaebacteria. For example, it is the terminal saccharide of the tetrasaccharide attached to the surface (S)-layer glycoprotein Asn-498 of the halophilic archaeon Haloferax volcanii [PMID 22029420, 24194539, 24831810]. Some bacteria such as the actinomycete Saccharopolyspora spinosa also utilize β-L-rhamnopyranose as a component of secondary metabolites (see spinosyn A biosynthesis for an example) [PMID 11544225] [PMID 19126547]. Like most deoxysugars, β-L-rhamnopyranose is synthesized in the activated form of a nucleotide sugar - dTDP-β-L-rhamnose. However, at least in some plants, such as mung bean (Vigna radiata), both dTDP-β-L-rhamnose and UDP-β-L-rhamnose act as sugar donors for the rhamnosylation of flavonoids [PMID 13864832]. Biosynthesis starts with α-D-glucopyranose 1-phosphate, which is activated by dTTP and converted to dTDP-4-dehydro-6-deoxy-α-D-glucopyranose in two steps. The first enzyme of the pathway, RmlA (RfbA) (EC 2.7.7.24), catalyzes the transfer of a thymidylmonophosphate nucleotide to α-D-glucopyranose 1-phosphate [PMID 11053865]. The second enzyme, RmlB (EC 4.2.1.46), catalyzes the oxidation of the C4 hydroxyl group of the sugar, followed by dehydration [PMID 10666612, 11243820]. These two steps are common in the synthesis of many modified sugars used for O-antigen synthesis (see superpathway of dTDP-glucose-derived O-antigen building blocks biosynthesis). dTDP-4-dehydro-6-deoxy-α-D-glucopyranose is then converted to dTDP-4-dehydro-β-L-rhamnose by the action of RmlC (EC 5.1.3.13) [PMID 10089454, 10802738]. In most organisms this enzyme only participates in β-L-rhamnopyranose production, although in some streptomyces species it also participates in synthesis of dTDP-4-O-demethyl-β-L-noviose (see dTDP-4-O-demethyl-β-L-noviose biosynthesis) [PMID 15752721]. The final enzyme of this pathway, EC 1.1.1.133, dTDP-4-dehydrorhamnose reductase, reduces the carbon at the 4th position, resulting in β-L-rhamnopyranose [PMID 10666586]. The pathway is ubiquitous and highly conserved in both Gram-positive and Gram-negative bacteria. It is also found in plants, fungi, and lower eukaryotes [PMID 27009306]. The last two enzymatic activities (epimerase and reductase) are performed in plants by one bifunctional enzyme, NRS/ER [PMID 15020741].
